EIF5A hypusination in Gouania willdenowi

Class: Protein modification. Proteins placed by automatic annotation (unreviewed entries).

Member: deoxyhypusine monooxygenase (EC 1.14.99.29). Genes: dohh (A0A8C5EIR7)
  [eIF5A protein]-deoxyhypusine + AH2 + O2 = [eIF5A protein]-hypusine + A + H2O [RHEA:14101]
